Organism: Zea mays Ki11
Source: MaizeGDB_E2P2_Ki11 E2P2 pathway table (computationally predicted pathway/genome database)

Reaction steps:
1. β-L-arabinopyranose + ATP => β-L-arabinose 1-phosphate + ADP + H+ (EC 2.7.1.46)
   enzyme: L-arabinokinase, encoded by Zm00030ab114420, Zm00030ab145220, Zm00030ab148570, Zm00030ab209460, Zm00030ab228410, Zm00030ab349940
2. H+ + β-L-arabinose 1-phosphate + UTP => UDP-β-L-arabinopyranose + diphosphate (EC 2.7.7.37)
   no enzyme is linked to this step in the database

Genes (6): Zm00030ab114420, Zm00030ab145220, Zm00030ab148570, Zm00030ab209460, Zm00030ab228410, Zm00030ab349940

The pathway described above is: UDP-β-L-arabinose biosynthesis II (from β-L-arabinose)

Identifier: PWY-82
Synonyms: UDP-L-arabinose biosynthesis (salvage pathway)
Pathway class: UDP-sugar Biosynthesis
Evidence in the reference record: experimental
References: PMID 14426659, 10517829, 15326166

Summary (from the reference record of this pathway):
General Information: L-Arabinose, the 4-epimer of D-xylose, is a monosaccharide found primarily in plants. It is mainly present in cell wall polymers such as pectic (rhamnogalacturonan I, rhamnogalacturonan II) and hemicellulosic (xylan, xyloglucan) components, as well as in the glycosyl-moieties of proteins such as arabinogalactan proteins and extensions [PMID 10517829, 10640355]. Although little is known of the incorporation of arabinose into these polymers or the contribution of the arabinosyl-substituents to the functions of the wall polymers, it has been demonstrated that arabinose-containing polymers are derived from UDP-L-arabinose, the activated sugar used by arabinosyltransferases. The formation of UDP-L-arabinose occurs via two routes: a) a salvage pathway leading to the formation of UDP-L-arabinose from free arabinose (this pathway), and b) a de novo synthesis route involving the epimerisation of UDP-D-xylose by a UDP-D-xylose 4-epimerase (UDP-β-L-arabinose biosynthesis I (from UDP-α-D-xylose)). In plants, the primary role of the sugar salvage pathways is presumed to be in the recycling of sugars derived from the turnover of macromolecules such as polysaccharides, galactolipids and proteoglycans, which have sugar components. Key Notes on the Enzymes: Numerous bacterial, fungal, and mammalian sugar kinase genes have been isolated and have led to the identification of three evolutionarily distinct gene families: hexokinase, ribokinase and galactokinase families. In plants, few enzymes of the galactokinase have been described: both galactokinase and arabinokinase activities have been reported in cell-free preparations from seedlings of Phaseolus aureus [PMID 14426659, 165743]; additionally, the Arabidopsis thaliana ARA1 gene encoding an arabinose kinase (its activity was detected in crude extracts) has been cloned. The formation of UDP-L-arabinose at the end of the salvage pathway is achieved by a UDP-L-arabinose pyrophosphorylase. An enzyme with such activity has been purified from pea sprouts. This enzyme (USP for 'UDP-sugar pyrophosphorylase') was shown to have a broad range of monosaccharide substrates [PMID 15326166]. Important Note: In cell wall the majority of arabinose is in a furanose, not pyranose, configuration.
